Fatty acid activation in bacterium 336 3
Subsystem of EMBL GEMs bacterium 336 3, a genome-scale metabolic model of bacterium 336 3. It holds 3 reactions and 3 genes.
The model file names no subsystems; reactions are grouped by the subsystem or pathway that their identifiers have in BiGG, VMH, KEGG or MetaCyc, so a group may be only a fragment of its pathway.

1. Fatty acid  CoA ligase  hexadecanoate (FACOAL160), EC 6.2.1.3
   ATP + CoA + Hexadecanoate (n-C16:0) -> AMP + Palmitoyl-CoA (n-C16:0CoA) + Diphosphate  (cytosol)
   Genes: WP_054036533.1 or WP_054042810.1 or WP_082353619.1

2. Fatty acid  CoA ligase  hexadecenoate (FACOAL161)
   ATP + CoA + Hexadecenoate (n-C16:1) -> AMP + Hexadecenoyl-CoA (n-C16:1CoA) + Diphosphate  (cytosol)
   Genes: WP_054036533.1

3. Fatty acid  CoA ligase  octadecenoate (FACOAL181)
   ATP + CoA + Octadecenoate (n-C18:1) -> AMP + Octadecenoyl-CoA (n-C18:1CoA) + Diphosphate  (cytosol)
   Genes: WP_054036533.1